One subsystem of EMBL GEMs Thermosipho melanesiensis BI429, a genome-scale metabolic model of Thermosipho melanesiensis BI429: 16 reactions and 11 genes.
The model file names no subsystems; reactions are grouped by the subsystem or pathway that their identifiers have in BiGG, VMH, KEGG or MetaCyc, so a group may be only a fragment of its pathway.

reaction | equation | compartment | EC | gene rule | PMID
Adenosylmethionine decarboxylase | S-Adenosyl-L-methionine + H+ -> S-Adenosylmethioninamine + CO2 | cytosol | 4.1.1.50 | WP_012056799.1 | -
Spermidine synthase | S-Adenosylmethioninamine + Putrescine -> 5-Methylthioadenosine + H+ + Spermidine | cytosol | 2.5.1.16 | WP_041426175.1 | -
Methylthioadenosine nucleosidase | 5-Methylthioadenosine + H2O -> 5-Methylthio-D-ribose + Adenine | cytosol | 3.2.2.9 | WP_012056713.1 | -
5-methylthioribose kinase | 5-Methylthio-D-ribose + ATP -> ADP + H+ + 5-Methylthio-5-deoxy-D-ribose 1-phosphate | cytosol | 2.7.1.100 | - | -
5-methylthioribose-1-phosphate isomerase | 5-Methylthio-5-deoxy-D-ribose 1-phosphate <-> 5-Methylthio-5-deoxy-D-ribulose 1-phosphate | cytosol | 5.3.1.23 | WP_012056489.1 or WP_012057391.1 | -
5-Methylthio-5-deoxy-D-ribulose 1-phosphate dehydratase | 5-Methylthio-5-deoxy-D-ribulose 1-phosphate -> H2O + 2,3-diketo-5-methylthio-1-phosphopentane | cytosol | 4.2.1.109 | - | -
2 3 diketo 5 methylthio 1 phosphopentane degradation reaction | 3 H2O + 2,3-diketo-5-methylthio-1-phosphopentane -> Formate + 6 H+ + Phosphate + 2-keto-4-methylthiobutyrate | cytosol | - | - | -
2-keto-4-methylthiobutyrate transamination | L-Glutamate + 2-keto-4-methylthiobutyrate -> 2-Oxoglutarate + L-Methionine | cytosol | 2.6.1.5, 2.6.1.57 | - | -
Acetylornithine transaminase | N2-Acetyl-L-ornithine + 2-Oxoglutarate <-> N-Acetyl-L-glutamate 5-semialdehyde + L-Glutamate | cytosol | 2.6.1.11 | WP_012058071.1 | -
Ornithine transaminase | 2-Oxoglutarate + Ornithine -> L-Glutamate + L-Glutamate 5-semialdehyde | cytosol | 2.6.1.13 | WP_012058071.1 | -
L-glutamate 5-semialdehyde dehydratase (spontaneous) | L-Glutamate 5-semialdehyde -> 1-Pyrroline-5-carboxylate + H+ + H2O | cytosol | - | none (spontaneous) | -
1-pyrroline-5-carboxylate dehydrogenase | 1-Pyrroline-5-carboxylate + 2 H2O + NAD+ -> L-Glutamate + H+ + NADH | cytosol | 1.5.1.12 | WP_012056256.1 | -
Putrescine Transaminase | 2-Oxoglutarate + Putrescine -> 4-Aminobutanal + L-Glutamate | cytosol | 2.6.1.82 | - | -
Aminobutyraldehyde dehydrogenase | 4-Aminobutanal + H2O + NAD+ -> 4-Aminobutanoate + 2 H+ + NADH | cytosol | 1.2.1.3 | WP_012058023.1 | -
Ornithine carbamoyltransferase | Carbamoyl phosphate + Ornithine <-> L-Citrulline + H+ + Phosphate | cytosol | 2.1.3.3 | WP_012056357.1 or WP_012058007.1 | -
Ornithine Decarboxylase | H+ + Ornithine -> CO2 + Putrescine | cytosol | 4.1.1.17 | WP_012057541.1 | -

Subsystem: Arginine and proline metabolism